Carbon fixation pathways in prokaryotes - Selenomonas dianae
KEGG pathway sdia00720
Organism: Selenomonas dianae (Prokaryotes > Bacteria > other Bacillota > Selenomonas)
Genes are placed on KEGG's reference pathway by orthology. The organism may not use every step.
Class: Metabolism > Energy metabolism

## Incomplete reductive citrate cycle, acetyl-CoA => oxoglutarate (module M00620, partly present)
1. Acetyl-CoA => Pyruvate. 2 Reduced ferredoxin + Acetyl-CoA + CO2 + 2 H+ <=> 2 Oxidized ferredoxin + Pyruvate + CoA (R01196, EC 1.2.7.1, 1.2.7.11). Catalysed by 2-oxoglutarate/2-oxoacid ferredoxin oxidoreductase subunit alpha: QU667_00755; 2-oxoglutarate/2-oxoacid ferredoxin oxidoreductase subunit beta: QU667_00750; pyruvate-ferredoxin/flavodoxin oxidoreductase: nifJ (QU667_05065).
2. Pyruvate => Oxaloacetate. Reaction R00344. No gene is listed for this step.
3. Oxaloacetate => (S)-Malate. (S)-Malate + NAD+ <=> Oxaloacetate + NADH + H+ (R00342, EC 1.1.1.37). Catalysed by malate dehydrogenase: QU667_06415.
4. (S)-Malate <=> Fumarate. (S)-Malate <=> Fumarate + H2O (R01082, EC 4.2.1.2). Catalysed by fumarate hydratase subunit alpha: QU667_07650; fumarate hydratase subunit beta: QU667_07645; fumarate hydratase, class II: fumC (QU667_02305).
5. Fumarate <=> Succinate. Reaction R10660. No gene is listed for this step.
6. Succinate => Succinyl-CoA. ATP + Succinate + CoA <=> ADP + Orthophosphate + Succinyl-CoA (R00405, EC 6.2.1.5). Catalysed by succinyl-CoA synthetase alpha subunit: sucD (QU667_01305); succinyl-CoA synthetase beta subunit: sucC (QU667_01310).
7. Succinyl-CoA => 2-Oxoglutarate. 2 Reduced ferredoxin + Succinyl-CoA + CO2 + 2 H+ <=> 2 Oxidized ferredoxin + 2-Oxoglutarate + CoA (R01197, EC 1.2.7.11, 1.2.7.3). Catalysed by 2-oxoglutarate/2-oxoacid ferredoxin oxidoreductase subunit alpha: QU667_00755; 2-oxoglutarate/2-oxoacid ferredoxin oxidoreductase subunit beta: QU667_00750; 2-oxoglutarate ferredoxin oxidoreductase subunit delta: QU667_00760; 2-oxoglutarate ferredoxin oxidoreductase subunit gamma: QU667_00745.

## Further reactions
* (S)-Methylmalonyl-CoA => (R)-Methylmalonyl-CoA. (R)-Methylmalonyl-CoA <=> (S)-Methylmalonyl-CoA (R02765, EC 5.1.99.1). Catalysed by methylmalonyl-CoA/ethylmalonyl-CoA epimerase: mce (QU667_09530).
* (R)-Methylmalonyl-CoA <=> Succinyl-CoA (R00833, EC 5.4.99.2). Catalysed by methylmalonyl-CoA mutase: scpA (QU667_10125), QU667_10130; methylmalonyl-CoA mutase, N-terminal domain: QU667_09545; methylmalonyl-CoA mutase, C-terminal domain: QU667_09540.
* Succinate <=> Fumarate. Quinone + Succinate <=> Hydroquinone + Fumarate (R02164, EC 1.3.5.1). Catalysed by succinate dehydrogenase flavoprotein subunit: sdhA (QU667_07635); succinate dehydrogenase iron-sulfur subunit: sdhB (QU667_07630); succinate dehydrogenase cytochrome b subunit: QU667_07640.
* Acetyl-CoA => Pyruvate. Pyruvate + CoA + Oxidized flavodoxin <=> Acetyl-CoA + CO2 + Reduced flavodoxin (R10866, EC 1.2.8.1). Catalysed by pyruvate-ferredoxin/flavodoxin oxidoreductase: nifJ.
* Formate + Tetrahydrofolate => 10-Formyltetrahydrofolate. Tetrahydrofolate + Formate + ATP <=> ADP + Orthophosphate + 10-Formyltetrahydrofolate (R00943, EC 6.3.4.3). Catalysed by formate--tetrahydrofolate ligase: QU667_09640.
* 10-Formyltetrahydrofolate => 5,10-Methenyltetrahydrofolate. 5,10-Methenyltetrahydrofolate + H2O <=> 10-Formyltetrahydrofolate + H+ (R01655, EC 3.5.4.9). Catalysed by methylenetetrahydrofolate dehydrogenase (NADP+) / methenyltetrahydrofolate cyclohydrolase: folD (QU667_09645).
* 5,10-Methenyltetrahydrofolate => 5,10-Methylenetetrahydrofolate. 5,10-Methylenetetrahydrofolate + NADP+ <=> 5,10-Methenyltetrahydrofolate + NADPH (R01220, EC 1.5.1.5). Catalysed by methylenetetrahydrofolate dehydrogenase (NADP+) / methenyltetrahydrofolate cyclohydrolase: folD.
